Organism: Brassica oleracea

Inferred computationally, by protein orthology, from the curated rice pathway; names of forms and residue numbers follow that pathway's proteins.

Steps:

(1) Phosphoacetylglucosamine mutase
Reaction: AcGlcN6P -> AcGlcN1P
Compartment: cytosol
Enzyme or catalyst: Homologues of phosphoacetylglucosamine mutase (LOC_OS07G09720.1), phosphoacetylglucosamine mutase activity (EC 5.4.2.3)
Where:
  AcGlcN6P = N-acetyl-D-glucosamine 6-phosphate(2-)
  AcGlcN1P = N-acetyl-alpha-D-glucosamine 1-phosphate(2-)
  Homologues of phosphoacetylglucosamine mutase (LOC_OS07G09720.1) = any of LOC106319314, LOC106329111

Genes (2): LOC106319314, LOC106329111

Name of the pathway: UDP-N-acetylgalactosamine biosynthesis
Plant Reactome R-BOL-1119386; GO: UDP-N-acetylgalactosamine biosynthetic process (GO:0019277)

Part of: Secondary metabolism